Organism: Arabidopsis thaliana Ler
Source: LerCyc enzyme list, placed on PMN pathways by enzyme name (computationally predicted pathway/genome database)

Reaction steps:
1. ATP + CMP <=> ADP + CDP (EC 2.7.4.14, 2.7.4.25)
   enzyme: CMP kinase, encoded by GENE-AXX17_AT4G29190, GENE-AXX17_AT5G26420, GENE-AXX17_AT3G54590
2. ATP + CDP => ADP + CTP (EC 2.7.4.6)
   no enzyme is linked to this step in the database

Genes (3): GENE-AXX17_AT4G29190, GENE-AXX17_AT5G26420, GENE-AXX17_AT3G54590

This is the pathway CMP phosphorylation

Identifier: PWY-7205
Pathway class: Pyrimidine Nucleotide Salvage
Part of: superpathway of pyrimidine ribonucleosides salvage
Linked pathways: CMP -> pyrimidine ribonucleosides salvage I
Evidence in the reference record: experimental
